palmitate biosynthesis III

Organism: Ostreococcus lucimarinus
Source: OlucimarinusCyc enzyme list, placed on PMN pathways by enzyme name (computationally predicted pathway/genome database)

Steps:
1. an acetoacetyl-[acp] + NADPH + H+ => a (3R)-3-hydroxybutanoyl-[acp] + NADP+ (EC 1.1.1.100; RXN-9514)
   no enzyme is linked to this step in the database
2. a (3R)-3-hydroxybutanoyl-[acp] => H2O + a (2E)-but-2-enoyl-[acp] (EC 4.2.1.59; 4.2.1.58-RXN)
   no enzyme is linked to this step in the database
3. a (2E)-but-2-enoyl-[acp] + NADPH + H+ => a butanoyl-[acp] + NADP+ (EC 1.3.1.39, 1.3.1.10; RXN-9515)
   no enzyme is linked to this step in the database
4. a butanoyl-[acp] + a malonyl-[acp] + H+ => a 3-oxohexanoyl-[acp] + CO2 + a soluble [acyl-carrier protein] (EC 2.3.1.179, 2.3.1.41; RXN-9516)
   no enzyme is linked to this step in the database
5. a 3-oxohexanoyl-[acp] + NADPH + H+ => a (3R)-3-hydroxyhexanoyl-[acp] + NADP+ (EC 1.1.1.100; RXN-9518)
   no enzyme is linked to this step in the database
6. a (3R)-3-hydroxyhexanoyl-[acp] => a (2E)-hex-2-enoyl-[acp] + H2O (EC 4.2.1.59; RXN-9520)
   no enzyme is linked to this step in the database
7. a (2E)-hex-2-enoyl-[acp] + NADPH + H+ => a hexanoyl-[acp] + NADP+ (EC 1.3.1.39, 1.3.1.10; RXN-9521)
   no enzyme is linked to this step in the database
8. a hexanoyl-[acp] + a malonyl-[acp] + H+ => a 3-oxooctanoyl-[acp] + CO2 + a soluble [acyl-carrier protein] (EC 2.3.1.179, 2.3.1.41; RXN-9523)
   no enzyme is linked to this step in the database
9. a 3-oxooctanoyl-[acp] + NADPH + H+ => a (3R)-3-hydroxyoctanoyl-[acp] + NADP+ (EC 1.1.1.100; RXN-9524)
   no enzyme is linked to this step in the database
10. a (3R)-3-hydroxyoctanoyl-[acp] => a (2E)-oct-2-enoyl-[acp] + H2O (EC 4.2.1.59; 4.2.1.59-RXN)
   no enzyme is linked to this step in the database
11. a (2E)-oct-2-enoyl-[acp] + NADPH + H+ => an octanoyl-[acp] + NADP+ (EC 1.3.1.39, 1.3.1.10; RXN-9526)
   no enzyme is linked to this step in the database
12. an octanoyl-[acp] + a malonyl-[acp] + H+ => a 3-oxodecanoyl-[acp] + CO2 + a soluble [acyl-carrier protein] (EC 2.3.1.179, 2.3.1.41; RXN-9527)
   no enzyme is linked to this step in the database
13. a 3-oxodecanoyl-[acp] + NADPH + H+ => a (3R)-3-hydroxydecanoyl-[acp] + NADP+ (EC 1.1.1.100; RXN-9528)
   no enzyme is linked to this step in the database
14. a (3R)-3-hydroxydecanoyl-[acp] => a (2E)-dec-2-enoyl-[acp] + H2O (EC 4.2.1.59; RXN-9655)
   no enzyme is linked to this step in the database
15. a (2E)-dec-2-enoyl-[acp] + NADPH + H+ => a decanoyl-[acp] + NADP+ (EC 1.3.1.104, 1.3.1.10, 1.3.1.39; RXN-9530)
   no enzyme is linked to this step in the database
16. a decanoyl-[acp] + a malonyl-[acp] + H+ => a 3-oxododecanoyl-[acp] + CO2 + a soluble [acyl-carrier protein] (EC 2.3.1.179, 2.3.1.41; RXN-9531)
   no enzyme is linked to this step in the database
17. a 3-oxododecanoyl-[acp] + NADPH + H+ => a (3R)-3-hydroxydodecanoyl-[acp] + NADP+ (EC 1.1.1.100; RXN-9532)
   no enzyme is linked to this step in the database
18. a (3R)-3-hydroxydodecanoyl-[acp] => a (2E)-dodec-2-enoyl-[acp] + H2O (EC 4.2.1.59; RXN-9533)
   no enzyme is linked to this step in the database
19. a (2E)-dodec-2-enoyl-[acp] + NADPH + H+ => a dodecanoyl-[acp] + NADP+ (EC 1.3.1.104, 1.3.1.10, 1.3.1.39; RXN-9534)
   no enzyme is linked to this step in the database
20. a dodecanoyl-[acp] + a malonyl-[acp] + H+ => a 3-oxotetradecanoyl-[acp] + CO2 + a soluble [acyl-carrier protein] (EC 2.3.1.41, 2.3.1.179; RXN-9535)
   no enzyme is linked to this step in the database
21. a 3-oxotetradecanoyl-[acp] + NADPH + H+ => a (3R)-3-hydroxytetradecanoyl-[acp] + NADP+ (EC 1.1.1.100; RXN-9536)
   no enzyme is linked to this step in the database
22. a (3R)-3-hydroxytetradecanoyl-[acp] => a (2E)-tetradec-2-enoyl-[acp] + H2O (EC 4.2.1.59; RXN-9537)
   no enzyme is linked to this step in the database
23. a (2E)-tetradec-2-enoyl-[acp] + NADPH + H+ => a myristoyl-[acp] + NADP+ (EC 1.3.1.104, 1.3.1.10, 1.3.1.39; RXN-9538)
   no enzyme is linked to this step in the database
24. a myristoyl-[acp] + a malonyl-[acp] + H+ => a 3-oxohexadecanoyl-[acp] + CO2 + a soluble [acyl-carrier protein] (EC 2.3.1.179, 2.3.1.41; RXN-9539)
   no enzyme is linked to this step in the database
25. a 3-oxohexadecanoyl-[acp] + NADPH + H+ => a (3R)-3-hydroxyhexadecanoyl-[acp] + NADP+ (EC 1.1.1.100; RXN-9540)
   no enzyme is linked to this step in the database
26. a (3R)-3-hydroxyhexadecanoyl-[acp] => H2O + a (2E)-hexadec-2-enoyl-[acp] (EC 4.2.1.59; 4.2.1.61-RXN)
   no enzyme is linked to this step in the database
27. a (2E)-hexadec-2-enoyl-[acp] + NADPH + H+ => a palmitoyl-[acp] + NADP+ (EC 1.3.1.104, 1.3.1.10, 1.3.1.39; RXN-9542)
   no enzyme is linked to this step in the database
28. a palmitoyl-[acp] + H2O => palmitate + a soluble [acyl-carrier protein] + H+ (EC 3.1.2.14; RXN-9549)
   no enzyme is linked to this step in the database
29. palmitate + coenzyme A + ATP => palmitoyl-CoA + diphosphate + AMP (EC 6.2.1.3; RXN-9623)
   enzyme: palmitate-CoA ligase, encoded by EUGENE.1200010103

Genes (1): EUGENE.1200010103

Identifier: PWY-8279
Pathway class: Palmitate Biosynthesis
Linked pathways: an acetoacetyl-[acp] -> fatty acid biosynthesis initiation I
Evidence in the reference record: computational
